Organism: Corynebacterium oculi. Proteins placed by automatic annotation (unreviewed entries).

Other members. Genes: pgsA2 (Cocul_00531, A0A0Q0YFU4)

Pathway: phospholipid metabolism (lipid metabolism) in Corynebacterium oculi.
